One subsystem of Path2Models BMID000000141464, a genome-scale metabolic model of Arabidopsis lyrata subsp. lyrata: 32 reactions and 49 genes.
The model assigns no subsystems; reactions are grouped by the KEGG pathway of their KEGG reaction, so a group may be only a fragment of its pathway. Arrows are two-way because the pipeline did not curate directions.

1. 5-phosphoribosylamine:diphosphate phospho-alpha-D-ribosyltransferase (glutamate-amidating), EC 2.4.2.14
   H2O + L-glutamine zwitterion + 5-phosphoribosyl diphosphate <=> diphosphate(3-) + 5-phosphonato-D-ribosylaminium(1-) + L-glutamate  (intracellular)
   Genes: LOC9305200 or LOC9320072 or LOC9304941

2. hydrogen-carbonate:L-glutamine amido-ligase (ADP-forming, carbamate-phosphorylating), EC 6.3.5.5
   H2O + 2 ATP + L-glutamine zwitterion + bicarbonate <=> 2 H(+) + carbamoyl phosphate(2-) + 2 ADP + L-glutamate + phosphate  (intracellular)
   Genes: ARALYDRAFT_318572 or LOC9326899 or LOC9313138

3. carbamoyl-phosphate:L-aspartate carbamoyltransferase, EC 2.1.3.2
   H(+) + N-carbamoyl-L-aspartate(2-) + phosphate <=> carbamoyl phosphate(2-) + L-aspartate(1-)  (intracellular)
   Genes: LOC9321433

4. IMP:L-aspartate ligase (GDP-forming), EC 6.3.4.4
   H(+) + IMP(2-) + L-aspartate(1-) + GTP <=> 2 H(+) + GDP(2-) + N(6)-(1,2-dicarboxylatoethyl)-AMP(4-) + phosphate  (intracellular)
   Genes: LOC9312495

5. N6-(1,2-dicarboxyethyl)AMP AMP-lyase (fumarate-forming), EC 4.3.2.2
   AMP + fumarate(2-) <=> N(6)-(1,2-dicarboxylatoethyl)-AMP(4-)  (intracellular)
   Genes: LOC9304063 or ARALYDRAFT_898833

6. L-aspartate:L-glutamine amido-ligase (AMP-forming), EC 6.3.5.4
   H2O + ATP + L-glutamine zwitterion + L-aspartate(1-) <=> H(+) + diphosphate(3-) + AMP + L-asparagine zwitterion + L-glutamate  (intracellular)
   Genes: LOC9302719 or LOC9313622 or LOC9309514

7. L-aspartate:ammonia ligase (AMP-forming), EC 6.3.1.1, 6.3.5.4
   H(+) + diphosphate(3-) + AMP + L-asparagine zwitterion <=> NH4(+) + ATP + L-aspartate(1-)  (intracellular)
   Genes: LOC9302719 or LOC9313622 or LOC9309514

8. L-Aspartic acid:oxygen oxidoreductase (deaminating), EC 1.4.3.15, 1.4.3.16, 1.4.3.2
   H2O + dioxygen + L-aspartate(1-) <=> NH4(+) + hydrogen peroxide + oxaloacetate  (intracellular)
   Genes: LOC9309759

9. 2-oxosuccinamate amidohydrolase, EC 3.5.1.-, 3.5.1.3
   H2O + 2-oxosuccinamate <=> NH4(+) + oxaloacetate  (intracellular)
   Genes: LOC9309615

10. L-glutamate:NAD+ oxidoreductase (deaminating), EC 1.4.1.2, 1.4.1.3, 1.4.1.4
   H2O + NAD(+) + L-glutamate <=> H(+) + NADH(2-) + NH4(+) + 2-oxoglutarate  (intracellular)
   Genes: LOC9307342 or LOC9307875 or LOC9320484 or LOC9330391 or LOC9305371 or LOC9300320

11. L-Aspartate:2-oxoglutarate aminotransferase, EC 2.6.1.1
   oxaloacetate + L-glutamate <=> 2-oxoglutarate + L-aspartate(1-)  (intracellular)
   Genes: LOC9322519 or LOC9317213 or LOC9307549 or LOC9305371 or LOC9307962 or LOC9329338 or LOC9324933 or LOC9326279 or LOC9323376

12. L-Alanine:2-oxoglutarate aminotransferase, EC 2.6.1.2
   pyruvate + L-glutamate <=> 2-oxoglutarate + L-alanine zwitterion  (intracellular)
   Genes: LOC9329338 or LOC9324933 or LOC9326279 or LOC9323376 or LOC9321937 or LOC9302946 or LOC9318653 or LOC9315810 or LOC9322519 or LOC9317213 or LOC9307549 or LOC9305371 or LOC9307962

13. L-Glutamate:NADP+ oxidoreductase (transaminating), EC 1.4.1.13
   H(+) + 2-oxoglutarate + L-glutamine zwitterion + NADPH <=> NADP(+) + 2 L-glutamate  (intracellular)
   Genes: LOC9300320 or LOC9330391 or LOC9307342 or LOC9307875 or LOC9305371 or LOC9320484

14. L-glutamate:NAD+ oxidoreductase (transaminating), EC 1.4.1.14
   H(+) + NADH(2-) + 2-oxoglutarate + L-glutamine zwitterion <=> NAD(+) + 2 L-glutamate  (intracellular)
   Genes: LOC9300320 or LOC9330391 or LOC9307342 or LOC9307875 or LOC9305371 or LOC9320484

15. L-Glutamate:NADP+ oxidoreductase (deaminating), EC 1.4.1.13, 1.4.1.2, 1.4.1.3, 1.4.1.4
   H2O + NADP(+) + L-glutamate <=> H(+) + NH4(+) + 2-oxoglutarate + NADPH  (intracellular)
   Genes: LOC9307342 or LOC9307875 or LOC9320484 or LOC9330391 or LOC9305371 or LOC9300320

16. 2-oxoglutaramate amidohydrolase, EC 3.5.1.-, 3.5.1.111, 3.5.1.3, 3.5.1.36
   H2O + 2-oxoglutaramate <=> NH4(+) + 2-oxoglutarate  (intracellular)
   Genes: LOC9309615

17. 4-aminobutanoate:2-oxoglutarate aminotransferase, EC 2.6.1.19
   4-oxobutanoate + L-glutamate <=> 4-aminobutanoate + 2-oxoglutarate  (intracellular)
   Genes: LOC9321553

18. L-glutamate 1-carboxy-lyase (4-aminobutanoate-forming), EC 4.1.1.15, 4.1.1.19
   H(+) + L-glutamate <=> CO(2) + 4-aminobutanoate  (intracellular)
   Genes: LOC9312861 or LOC9309890 or LOC9324534 or LOC9319152

19. 4-aminobutyrate transaminase (pyruvate dependent), EC 2.6.1.-, 2.6.1.96
   4-oxobutanoate + L-alanine zwitterion <=> 4-aminobutanoate + pyruvate  (intracellular)
   Genes: LOC9321553

20. L-Alanine:glyoxylate aminotransferase, EC 2.6.1.44
   pyruvate + glycine <=> L-alanine zwitterion + glyoxylate  (intracellular)
   Genes: LOC9329338 or LOC9321937 or LOC9302946 or LOC9323376 or LOC9318653 or LOC9315810 or LOC9324933 or LOC9326279

21. L-Alanine:NAD+ oxidoreductase (deaminating), EC 1.4.1.1
   H2O + L-alanine zwitterion + NAD(+) <=> H(+) + NADH(2-) + NH4(+) + pyruvate  (intracellular)
   Genes: LOC9329338 or LOC9324933 or LOC9321937 or LOC9302946 or LOC9326279 or LOC9323376 or LOC9318653 or LOC9315810

22. Succinate-semialdehyde:NAD+ oxidoreductase, EC 1.2.1.16, 1.2.1.24
   2 H(+) + NADH(2-) + succinate(2-) <=> 4-oxobutanoate + H2O + NAD(+)  (intracellular)
   Genes: LOC9325308

23. (S)-1-pyrroline-5-carboxylate:NAD+ oxidoreductase, EC 1.5.1.-, 1.5.1.12
   2 H2O + (S)-1-pyrroline-5-carboxylate + NAD(+) <=> H(+) + NADH(2-) + L-glutamate  (intracellular)
   Genes: LOC9302569

24. L-Glutamate:ammonia ligase (ADP-forming), EC 6.3.1.2
   H(+) + L-glutamine zwitterion + ADP + phosphate <=> NH4(+) + ATP + L-glutamate  (intracellular)
   Genes: LOC9324551 or LOC9319155 or LOC9307795 or LOC9304500 or LOC9327498 or LOC9306616

25. (S)-1-pyrroline-5-carboxylate:NADP+ oxidoreductase, EC 1.5.1.12
   2 H2O + (S)-1-pyrroline-5-carboxylate + NADP(+) <=> H(+) + NADPH + L-glutamate  (intracellular)
   Genes: LOC9302569

26. L-glutamine:D-fructose-6-phosphate isomerase (deaminating), EC 2.6.1.16
   L-glutamine zwitterion + beta-D-fructofuranose 6-phosphate(2-) <=> 2-ammonio-2-deoxy-D-glucopyranose 6-phosphate(1-) + L-glutamate  (intracellular)
   Genes: LOC9321686

27. L-Glutamine amidohydrolase, EC 1.4.1.13, 1.4.7.1, 3.5.1.2, 3.5.1.38, 4.3.3.6, 6.3.5.4, 6.3.5.5
   H2O + L-glutamine zwitterion <=> NH4(+) + L-glutamate  (intracellular)
   Genes: LOC9324551 or LOC9319155 or LOC9307795 or LOC9304500 or LOC9327498 or LOC9306616

28. L-Asparagine amidohydrolase, EC 3.5.1.1, 3.5.1.38, 3.5.5.4
   NH4(+) + L-aspartate(1-) <=> L-asparagine zwitterion + H2O  (intracellular)
   Genes: LOC9302719 or LOC9313622 or LOC9309514

29. Succinate-semialdehyde:NADP+ oxidoreductase, EC 1.2.1.16, 1.2.1.79
   2 H(+) + succinate(2-) + NADPH <=> 4-oxobutanoate + H2O + NADP(+)  (intracellular)
   Genes: LOC9325308

30. L-alanine:oxaloacetate aminotransferase, EC 2.6.1.12
   pyruvate + L-aspartate(1-) <=> L-alanine zwitterion + oxaloacetate  (intracellular)
   Genes: LOC9329338 or LOC9324933 or LOC9321937 or LOC9302946 or LOC9326279 or LOC9323376 or LOC9318653 or LOC9315810

31. L-Citrulline:L-aspartate ligase (AMP-forming), EC 6.3.4.5
   H(+) + diphosphate(3-) + AMP + (N(omega)-L-arginino)succinate(1-) <=> L-citrulline zwitterion + ATP + L-aspartate(1-)  (intracellular)
   Genes: LOC9303713

32. 2-(Nomega-L-arginino)succinate arginine-lyase (fumarate-forming), EC 4.3.2.1
   L-argininium(1+) + fumarate(2-) <=> (N(omega)-L-arginino)succinate(1-)  (intracellular)
   Genes: LOC9307514

Genes: LOC9305200, LOC9320072, LOC9304941, LOC9304063, ARALYDRAFT_898833, LOC9312495, ARALYDRAFT_318572, LOC9326899, LOC9313138, LOC9321433, LOC9309615, LOC9302719, LOC9313622, LOC9309514, LOC9309759, LOC9322519, LOC9317213, LOC9307549, LOC9305371, LOC9307962, LOC9329338, LOC9324933, LOC9326279, LOC9323376, LOC9303713, LOC9307514, LOC9321937, LOC9302946, LOC9318653, LOC9315810, LOC9325308, LOC9300320, LOC9330391, LOC9307342, LOC9307875, LOC9320484, LOC9312861, LOC9309890, LOC9324534, LOC9319152, LOC9324551, LOC9319155, LOC9307795, LOC9304500, LOC9327498, LOC9306616, LOC9302569, LOC9321686, LOC9321553

Subsystem: Alanine, aspartate and glutamate metabolism